Organism: Rothia aeria F0474. Proteins placed by automatic annotation (unreviewed entries).

Other members. Genes: lspA (HMPREF1324_1019, I0UR47)

Pathway: lipoprotein biosynthesis (signal peptide cleavage) (protein modification) in Rothia aeria F0474.
